One subsystem of AGORA2 Bifidobacterium boum DSM 20432, a genome-scale metabolic model of Bifidobacterium boum DSM 20432, version 2.01: 152 reactions and 78 genes.

reaction | equation | compartment | EC | gene rule | PMID
1,3-propanediol transporter via diffusion | Propane-1,3-diol [extracellular space] <=> Propane-1,3-diol [cytosol] | several | - | - | -
2-Demethylmenaquinone 8 uptake via ABC transporter | 2-Demethylmenaquinone 8 [extracellular space] + ATP [cytosol] + H2O [cytosol] => 2-Demethylmenaquinone 8 [cytosol] + ADP [cytosol] + H+ [cytosol] + phosphate [cytosol] | several | - | - | -
L-Dopa transport in via proton symport | L-dopa [extracellular space] + H+ [extracellular space] => L-dopa [cytosol] + H+ [cytosol] | several | - | - | -
4-aminobenzoic acid transport via proton symport | 4-Aminobenzoate [extracellular space] + H+ [extracellular space] => 4-Aminobenzoate [cytosol] + H+ [cytosol] | several | - | - | -
L-Dopa transport in via proton symport | 5-hydroxy-L-tryptophan [extracellular space] + H+ [extracellular space] => 5-hydroxy-L-tryptophan [cytosol] + H+ [cytosol] | several | - | - | -
Acetaldehyde Reversible Transport | Acetaldehyde [extracellular space] <=> Acetaldehyde [cytosol] | several | - | - | -
N-Acetyl-D-glucosamine transport via PEP:Pyr PTS | N-acetyl-D-glucosamine [extracellular space] + Phosphoenolpyruvate [cytosol] => N-acetyl-D-glucosamine 6-phosphate(2-) [cytosol] + Pyruvate [cytosol] | several | 2.7.1.69 | g.239935.CDS.968 and g.239935.CDS.878 and unknown genes | -
acetate transporter | Acetate [extracellular space] <=> Acetate [cytosol] | several | - | - | -
adenine transport in via proton symport | Adenine [extracellular space] + H+ [extracellular space] => Adenine [cytosol] + H+ [cytosol] | several | - | - | -
Adenosylcobalamin transport via ABC system | Adenosylcobalamin [extracellular space] + ATP [cytosol] + H2O [cytosol] => Adenosylcobalamin [cytosol] + ADP [cytosol] + H+ [cytosol] + phosphate [cytosol] | several | - | - | -
L-alanyl-L-aspartate transport via ABC system | L-alanyl-L-aspartate [extracellular space] + ATP [cytosol] + H2O [cytosol] => ADP [cytosol] + L-alanyl-L-aspartate [cytosol] + H+ [cytosol] + phosphate [cytosol] | several | - | (g.239935.CDS.1405 or g.239935.CDS.1508) or (g.239935.CDS.1445 or g.239935.CDS.251 or g.239935.CDS.925) or g.239935.CDS.1205 | -
L-alanyl-L-glutamine transport via ABC system | L-alanyl-L-glutamine [extracellular space] + ATP [cytosol] + H2O [cytosol] => ADP [cytosol] + L-alanyl-L-glutamine [cytosol] + H+ [cytosol] + phosphate [cytosol] | several | - | (g.239935.CDS.1405 or g.239935.CDS.1508) or (g.239935.CDS.1445 or g.239935.CDS.925 or g.239935.CDS.251) or g.239935.CDS.1205 | -
L-alanyl-L-glutamate transport via ABC system | L-alanyl-L-glutamate [extracellular space] + ATP [cytosol] + H2O [cytosol] => ADP [cytosol] + L-alanyl-L-glutamate [cytosol] + H+ [cytosol] + phosphate [cytosol] | several | - | (g.239935.CDS.1508 or g.239935.CDS.1405) or (g.239935.CDS.1445 or g.239935.CDS.925 or g.239935.CDS.251) or g.239935.CDS.1205 | -
L-alanylglycine transport via ABC system | L-alanylglycine [extracellular space] + ATP [cytosol] + H2O [cytosol] => ADP [cytosol] + L-alanylglycine [cytosol] + H+ [cytosol] + phosphate [cytosol] | several | - | (g.239935.CDS.1508 or g.239935.CDS.1405) or (g.239935.CDS.251 or g.239935.CDS.925 or g.239935.CDS.1445) or g.239935.CDS.1205 | -
L-alanyl-L-histidine transport via ABC system | L-alanyl-L-histidine [extracellular space] + ATP [cytosol] + H2O [cytosol] => ADP [cytosol] + L-alanyl-L-histidine [cytosol] + H+ [cytosol] + phosphate [cytosol] | several | - | (g.239935.CDS.1405 or g.239935.CDS.1508) or (g.239935.CDS.1445 or g.239935.CDS.925 or g.239935.CDS.251) or g.239935.CDS.1205 | -
L-alanyl-L-leucine transport via ABC system | L-alanyl-L-leucine [extracellular space] + ATP [cytosol] + H2O [cytosol] => ADP [cytosol] + L-alanyl-L-leucine [cytosol] + H+ [cytosol] + phosphate [cytosol] | several | - | (g.239935.CDS.1508 or g.239935.CDS.1405) or (g.239935.CDS.1445 or g.239935.CDS.925 or g.239935.CDS.251) or g.239935.CDS.1205 | -
L-alanyl-L-threonine transport via ABC system | L-alanyl-L-threonine [extracellular space] + ATP [cytosol] + H2O [cytosol] => ADP [cytosol] + L-alanyl-L-threonine [cytosol] + H+ [cytosol] + phosphate [cytosol] | several | - | (g.239935.CDS.1405 or g.239935.CDS.1508) or (g.239935.CDS.1445 or g.239935.CDS.925 or g.239935.CDS.251) or g.239935.CDS.1205 | -
L-Alanine Reversible Transport via Proton Symport | L-alanine [extracellular space] + H+ [extracellular space] <=> L-alanine [cytosol] + H+ [cytosol] | several | - | - | -
Allatoin transport in via proton symport | Allantoin [extracellular space] + H+ [extracellular space] <=> Allantoin [cytosol] + H+ [cytosol] | several | - | g.239935.CDS.1211 | -
arbutin transport via PEP:Pyr PTS | Arbutin [extracellular space] + Phosphoenolpyruvate [cytosol] => Arbutin 6-phosphate [cytosol] + Pyruvate [cytosol] | several | - | g.239935.CDS.1225 and g.239935.CDS.1225 and g.239935.CDS.968 and g.239935.CDS.1225 and g.239935.CDS.878 | -
L-arabinose transport via ABC system | L-arabinose [extracellular space] + ATP [cytosol] + H2O [cytosol] => ADP [cytosol] + L-arabinose [cytosol] + H+ [cytosol] + phosphate [cytosol] | several | 3.6.3.17 | (g.239935.CDS.638 or g.239935.CDS.1626) and (g.239935.CDS.1285 or g.239935.CDS.764) and (g.239935.CDS.1528 or g.239935.CDS.870) | -
L-arganine reversible transport via proton symport | L-arginine [extracellular space] + H+ [extracellular space] <=> L-arginine [cytosol] + H+ [cytosol] | several | - | - | -
L-asparagine reversible transport via proton symport | L-asparagine [extracellular space] + H+ [extracellular space] <=> L-asparagine [cytosol] + H+ [cytosol] | several | - | - | -
L-aspartate reversible transport via proton symport | L-aspartate [extracellular space] + H+ [extracellular space] <=> L-aspartate [cytosol] + H+ [cytosol] | several | - | - | -
Biotin transport via ABC system | ATP [cytosol] + Biotin [extracellular space] + H2O [cytosol] => ADP [cytosol] + Biotin [cytosol] + H+ [cytosol] + phosphate [cytosol] | several | - | g.239935.CDS.1717 | -
butanesulfonate transport via ABC system | ATP [cytosol] + butanesulfonate [extracellular space] + H2O [cytosol] => ADP [cytosol] + butanesulfonate [cytosol] + H+ [cytosol] + phosphate [cytosol] | several | - | unknown gene and g.239935.CDS.8 and unknown gene | -
Calcium transport via proton antiport, irreversible | calcium(2+) [extracellular space] + H+ [cytosol] => calcium(2+) [cytosol] + H+ [extracellular space] | several | - | - | -
cadmium transport out via ABC system | ATP [cytosol] + Cadmium [cytosol] + H2O [cytosol] => ADP [cytosol] + Cadmium [extracellular space] + H+ [cytosol] + phosphate [cytosol] | several | 3.6.3.3, 3.6.3.46 | g.239935.CDS.459 or g.239935.CDS.1126 or g.239935.CDS.1243 | -
cadmium transport out via antiport, reversible | Cadmium [cytosol] + H+ [extracellular space] + potassium [extracellular space] <=> Cadmium [extracellular space] + H+ [cytosol] + potassium [cytosol] | several | - | g.239935.CDS.880 | -
potassium transport via uniport reversible (facilitated diffusion) | potassium [extracellular space] <=> potassium [cytosol] | several | - | - | -
potassium proton antiporter irreversible | H+ [extracellular space] + potassium [cytosol] => H+ [cytosol] + potassium [extracellular space] | several | - | g.239935.CDS.1315 or g.239935.CDS.1236 | -
Zinc transport out via antiport | H+ [extracellular space] + potassium [extracellular space] + Zinc [cytosol] <=> H+ [cytosol] + potassium [cytosol] + Zinc [extracellular space] | several | - | g.239935.CDS.880 | -
zinc transport via ABC system | ATP [cytosol] + H2O [cytosol] + Zinc [extracellular space] => ADP [cytosol] + H+ [cytosol] + phosphate [cytosol] + Zinc [cytosol] | several | 3.6.3.5 | g.239935.CDS.665 and (g.239935.CDS.817 or g.239935.CDS.1722) and g.239935.CDS.72 | -
L-cysteinylglycine transport via ABC system | ATP [cytosol] + L-cysteinylglycine [extracellular space] + H2O [cytosol] => ADP [cytosol] + L-cysteinylglycine [cytosol] + H+ [cytosol] + phosphate [cytosol] | several | - | (g.239935.CDS.1405 or g.239935.CDS.1508) or (g.239935.CDS.925 or g.239935.CDS.251 or g.239935.CDS.1445) or g.239935.CDS.1205 | -
CO2 Transporter via Diffusion | CO2 [extracellular space] <=> CO2 [cytosol] | several | - | - | -
cobalt transport in/out via permease (no H+) | Co2+ [cytosol] <=> Co2+ [extracellular space] | several | - | g.239935.CDS.1329 | -
cytosine transport in via proton symport | cytosine [extracellular space] + H+ [extracellular space] => cytosine [cytosol] + H+ [cytosol] | several | - | g.239935.CDS.1211 | -
L-cysteine transport via ABC system | ATP [cytosol] + L-cysteine [extracellular space] + H2O [cytosol] => ADP [cytosol] + L-cysteine [cytosol] + H+ [cytosol] + phosphate [cytosol] | several | 3.6.3.21 | g.239935.CDS.1597 | -
Dextrin uptake via ABC transporter | ATP [cytosol] + Dextrin [extracellular space] + H2O [cytosol] => ADP [cytosol] + Dextrin [cytosol] + H+ [cytosol] + phosphate [cytosol] | several | - | - | -
Dopamine transport out via proton symport | Dopamine [cytosol] + H+ [cytosol] => Dopamine [extracellular space] + H+ [extracellular space] | several | - | - | -
D-Lactate Transport via Proton Symport | H+ [extracellular space] + D-lactate [extracellular space] <=> H+ [cytosol] + D-lactate [cytosol] | several | - | - | -
ethanesulfonate transport via ABC system | ATP [cytosol] + ethanesulfonate [extracellular space] + H2O [cytosol] => ADP [cytosol] + ethanesulfonate [cytosol] + H+ [cytosol] + phosphate [cytosol] | several | - | unknown gene and g.239935.CDS.8 and unknown gene | -
ethanol reversible transport via proton symport | Ethanol [extracellular space] + H+ [extracellular space] <=> Ethanol [cytosol] + H+ [cytosol] | several | - | - | -
iron (II) transport via ABC system | ATP [cytosol] + Fe2+ [extracellular space] + H2O [cytosol] => ADP [cytosol] + Fe2+ [cytosol] + H+ [cytosol] + phosphate [cytosol] | several | - | g.239935.CDS.399 | -
iron (III) transport via ABC system | ATP [cytosol] + Fe3+ [extracellular space] + H2O [cytosol] => ADP [cytosol] + Fe3+ [cytosol] + H+ [cytosol] + phosphate [cytosol] | several | 3.6.3.30 | - | -
Folate Transport via Proton Symport | Folate [extracellular space] + H+ [extracellular space] <=> Folate [cytosol] + H+ [cytosol] | several | - | - | -
formate transport via diffusion | Formate [extracellular space] <=> Formate [cytosol] | several | - | - | -
D-fructose transport via PEP:Pyr PTS | D-Fructose [extracellular space] + Phosphoenolpyruvate [cytosol] => D-Fructose 1-phosphate [cytosol] + Pyruvate [cytosol] | several | - | unknown gene and g.239935.CDS.878 and g.239935.CDS.968 and unknown genes | -
fumarate irreversible transport via symport | Fumarate [extracellular space] + H+ [extracellular space] => Fumarate [cytosol] + H+ [cytosol] | several | - | - | -
Galactitol transport via PEP:Pyr PTS | galactitol [extracellular space] + Phosphoenolpyruvate [cytosol] => Galactitol 1-phosphate [cytosol] + Pyruvate [cytosol] | several | - | unknown genes and g.239935.CDS.968 and unknown gene and g.239935.CDS.878 | -
D-galactose transport via ABC system | ATP [cytosol] + D-Galactose [extracellular space] + H2O [cytosol] => ADP [cytosol] + D-Galactose [cytosol] + H+ [cytosol] + phosphate [cytosol] | several | 3.6.3.17 | - | -
D-glucosamine transport via PEP:Pyr PTS | D-Glucosamine [extracellular space] + Phosphoenolpyruvate [cytosol] => D-Glucosamine 6-phosphate [cytosol] + Pyruvate [cytosol] | several | - | g.239935.CDS.968 and g.239935.CDS.878 | -
glucosamine transport (proton symport) | D-Glucosamine [extracellular space] + H+ [extracellular space] <=> D-Glucosamine [cytosol] + H+ [cytosol] | several | - | - | -
D-glucose transport via ABC system | ATP [cytosol] + D-glucose [extracellular space] + H2O [cytosol] => ADP [cytosol] + D-glucose [cytosol] + H+ [cytosol] + phosphate [cytosol] | several | 3.6.3.17 | (g.239935.CDS.1626 or g.239935.CDS.638) and (g.239935.CDS.1285 or g.239935.CDS.764) and (g.239935.CDS.870 or g.239935.CDS.1528) | -
D-glucose transport via PEP:Pyr PTS | D-glucose [extracellular space] + Phosphoenolpyruvate [cytosol] => D-Glucose 6-phosphate [cytosol] + Pyruvate [cytosol] | several | - | unknown gene and g.239935.CDS.878 and g.239935.CDS.968 and unknown genes | -
L-glutamine transport via ABC system | ATP [cytosol] + L-glutamine [extracellular space] + H2O [cytosol] => ADP [cytosol] + L-glutamine [cytosol] + H+ [cytosol] + phosphate [cytosol] | several | 3.6.3.21 | g.239935.CDS.1058 and unknown genes | -
L-glutamate transport via proton symport, reversible | L-glutamate [extracellular space] + H+ [extracellular space] <=> L-glutamate [cytosol] + H+ [cytosol] | several | - | - | -
Glycyl-L-asparagine transport via ABC system | ATP [cytosol] + Glycyl-L-asparagine [extracellular space] + H2O [cytosol] => ADP [cytosol] + Glycyl-L-asparagine [cytosol] + H+ [cytosol] + phosphate [cytosol] | several | - | (g.239935.CDS.1508 or g.239935.CDS.1405) or (g.239935.CDS.251 or g.239935.CDS.925 or g.239935.CDS.1445) or g.239935.CDS.1205 | -
Glycyl-L-aspartate transport via ABC system | ATP [cytosol] + Glycyl-L-aspartate [extracellular space] + H2O [cytosol] => ADP [cytosol] + Glycyl-L-aspartate [cytosol] + H+ [cytosol] + phosphate [cytosol] | several | - | (g.239935.CDS.1405 or g.239935.CDS.1508) or (g.239935.CDS.1445 or g.239935.CDS.925 or g.239935.CDS.251) or g.239935.CDS.1205 | -
Gly-Cys ABC transporter | ATP [cytosol] + Gly-Cys [extracellular space] + H2O [cytosol] => ADP [cytosol] + Gly-Cys [cytosol] + H+ [cytosol] + phosphate [cytosol] | several | - | (g.239935.CDS.1405 or g.239935.CDS.1508) or (g.239935.CDS.925 or g.239935.CDS.251 or g.239935.CDS.1445) or g.239935.CDS.1205 | -
Glycerol Transport via Channel | Glycerol [cytosol] <=> Glycerol [extracellular space] | several | - | g.239935.CDS.32 | -
Glycyl-L-glutamine transport via ABC system | ATP [cytosol] + Glycyl-L-glutamine [extracellular space] + H2O [cytosol] => ADP [cytosol] + Glycyl-L-glutamine [cytosol] + H+ [cytosol] + phosphate [cytosol] | several | - | (g.239935.CDS.1508 or g.239935.CDS.1405) or (g.239935.CDS.1445 or g.239935.CDS.251 or g.239935.CDS.925) or g.239935.CDS.1205 | -
Glycyl-L-glutamate transport via ABC system | ATP [cytosol] + Glycyl-L-glutamate [extracellular space] + H2O [cytosol] => ADP [cytosol] + Glycyl-L-glutamate [cytosol] + H+ [cytosol] + phosphate [cytosol] | several | - | (g.239935.CDS.1508 or g.239935.CDS.1405) or (g.239935.CDS.925 or g.239935.CDS.251 or g.239935.CDS.1445) or g.239935.CDS.1205 | -
Transport of Glycylleucine by the Apical Pept1 Amino Acid Transporters | Glycylleucine [extracellular space] + H+ [extracellular space] => Glycylleucine [cytosol] + H+ [cytosol] | several | - | (g.239935.CDS.1508 or g.239935.CDS.1405) or (g.239935.CDS.1445 or g.239935.CDS.925 or g.239935.CDS.251) or g.239935.CDS.1205 | -
Glycyl-L-methionine transport via ABC system | ATP [cytosol] + Glycyl-L-methionine [extracellular space] + H2O [cytosol] => ADP [cytosol] + Glycyl-L-methionine [cytosol] + H+ [cytosol] + phosphate [cytosol] | several | - | (g.239935.CDS.1508 or g.239935.CDS.1405) or (g.239935.CDS.1445 or g.239935.CDS.925 or g.239935.CDS.251) or g.239935.CDS.1205 | -
Glycyl-L-phenylalanine transport via ABC system | ATP [cytosol] + Glycylphenylalanine [extracellular space] + H2O [cytosol] => ADP [cytosol] + Glycylphenylalanine [cytosol] + H+ [cytosol] + phosphate [cytosol] | several | - | (g.239935.CDS.1508 or g.239935.CDS.1405) or (g.239935.CDS.251 or g.239935.CDS.925 or g.239935.CDS.1445) or g.239935.CDS.1205 | -
Glycyl-L-proline transport via ABC system | ATP [cytosol] + Glycylproline [extracellular space] + H2O [cytosol] => ADP [cytosol] + Glycylproline [cytosol] + H+ [cytosol] + phosphate [cytosol] | several | - | (g.239935.CDS.1508 or g.239935.CDS.1405) or (g.239935.CDS.251 or g.239935.CDS.925 or g.239935.CDS.1445) or g.239935.CDS.1205 | -
Glycyl-L-tyrosine transport via ABC system | ATP [cytosol] + Glycyl-L-tyrosine [extracellular space] + H2O [cytosol] => ADP [cytosol] + Glycyl-L-tyrosine [cytosol] + H+ [cytosol] + phosphate [cytosol] | several | - | (g.239935.CDS.1405 or g.239935.CDS.1508) or (g.239935.CDS.1445 or g.239935.CDS.251 or g.239935.CDS.925) or g.239935.CDS.1205 | -
Glycine Reversible Transport via Proton Symport | Glycine [extracellular space] + H+ [extracellular space] <=> Glycine [cytosol] + H+ [cytosol] | several | - | - | -
guanine transport in via proton symport | Guanine [extracellular space] + H+ [extracellular space] => Guanine [cytosol] + H+ [cytosol] | several | - | - | -
H2O Transport via Diffusion | H2O [extracellular space] <=> H2O [cytosol] | several | - | - | -
h2s transport (diffusion) | Hydrogen sulfide [extracellular space] <=> Hydrogen sulfide [cytosol] | several | - | - | -
hexanesulfonate transport via ABC system | ATP [cytosol] + H2O [cytosol] + hexanesulfonate [extracellular space] => ADP [cytosol] + H+ [cytosol] + hexanesulfonate [cytosol] + phosphate [cytosol] | several | - | g.239935.CDS.8 and unknown genes | -
Mercury (Hg+2) ABC transporter | ATP [cytosol] + H2O [cytosol] + Hg2+ [cytosol] => ADP [cytosol] + H+ [cytosol] + Hg2+ [extracellular space] + phosphate [cytosol] | several | - | g.239935.CDS.1126 or g.239935.CDS.459 or g.239935.CDS.1243 | -
L-histidine reversible transport via proton symport | H+ [extracellular space] + L-histidine [extracellular space] <=> H+ [cytosol] + L-histidine [cytosol] | several | - | - | -
Hypoxanthine transport irreversible | Hypoxanthine [extracellular space] => Hypoxanthine [cytosol] | several | - | g.239935.CDS.1223 | -
L-isoleucine transport via ABC system | ATP [cytosol] + H2O [cytosol] + L-isoleucine [extracellular space] => ADP [cytosol] + H+ [cytosol] + L-isoleucine [cytosol] + phosphate [cytosol] | several | - | (g.239935.CDS.1501 or g.239935.CDS.1767) or (g.239935.CDS.61 or g.239935.CDS.1037 or g.239935.CDS.1459) or (g.239935.CDS.1023 or g.239935.CDS.1811) or (g.239935.CDS.1213 or g.239935.CDS.1608) or (g.239935.CDS.1749 or g.239935.CDS.1465) | -
isethionate transport via ABC system | ATP [cytosol] + H2O [cytosol] + Isethionic acid [extracellular space] => ADP [cytosol] + H+ [cytosol] + Isethionic acid [cytosol] + phosphate [cytosol] | several | - | unknown gene and g.239935.CDS.8 and unknown gene | -
lactose transport via ABC system (import) | ATP [cytosol] + H2O [cytosol] + Lactose [extracellular space] => ADP [cytosol] + H+ [cytosol] + Lactose [cytosol] + phosphate [cytosol] | several | - | - | -
L-cysteate transport via ABC system | L-cysteate(1-) [extracellular space] + ATP [cytosol] + H2O [cytosol] => L-cysteate(1-) [cytosol] + ADP [cytosol] + H+ [cytosol] + phosphate [cytosol] | several | - | unknown gene and g.239935.CDS.8 and unknown gene | -
L-leucine transport via ABC system | ATP [cytosol] + H2O [cytosol] + L-leucine [extracellular space] => ADP [cytosol] + H+ [cytosol] + L-leucine [cytosol] + phosphate [cytosol] | several | - | (g.239935.CDS.1501 or g.239935.CDS.1767) or (g.239935.CDS.1037 or g.239935.CDS.61 or g.239935.CDS.1459) or (g.239935.CDS.1023 or g.239935.CDS.1811) or (g.239935.CDS.1213 or g.239935.CDS.1608) or (g.239935.CDS.1465 or g.239935.CDS.1749) | -
L-Lactate Reversible Transport via Proton Symport | H+ [extracellular space] + L-lactate [extracellular space] <=> H+ [cytosol] + L-lactate [cytosol] | several | - | - | -
maltohexaose transport via ABC system | ATP [cytosol] + H2O [cytosol] + Maltohexaose [extracellular space] => ADP [cytosol] + H+ [cytosol] + Maltohexaose [cytosol] + phosphate [cytosol] | several | - | g.239935.CDS.708 or g.239935.CDS.27 or g.239935.CDS.1587 or g.239935.CDS.858 | -
Maltotriose transport via ABC system | ATP [cytosol] + H2O [cytosol] + maltotriose [extracellular space] => ADP [cytosol] + H+ [cytosol] + maltotriose [cytosol] + phosphate [cytosol] | several | 3.6.3 | g.239935.CDS.1587 and g.239935.CDS.858 and g.239935.CDS.708 and g.239935.CDS.27 | -
maltose transport via ABC system | ATP [cytosol] + H2O [cytosol] + Maltose [extracellular space] => ADP [cytosol] + H+ [cytosol] + Maltose [cytosol] + phosphate [cytosol] | several | 3.6.3.19 | g.239935.CDS.1587 or ((g.239935.CDS.764 or g.239935.CDS.1285) and (g.239935.CDS.870 or g.239935.CDS.1528) and (g.239935.CDS.638 or g.239935.CDS.1626)) or (g.239935.CDS.27 and g.239935.CDS.708 and g.239935.CDS.858) | -
maltose transport via PEP:Pyr PTS | Maltose [extracellular space] + Phosphoenolpyruvate [cytosol] => Maltose 6-phosphate [cytosol] + Pyruvate [cytosol] | several | - | unknown gene and g.239935.CDS.968 and g.239935.CDS.878 and unknown gene | -
mannotriose transport via ABC transporter | ATP [cytosol] + H2O [cytosol] + mannotriose (beta-1,4) [extracellular space] => ADP [cytosol] + H+ [cytosol] + mannotriose (beta-1,4) [cytosol] + phosphate [cytosol] | several | - | - | -
mannose transport via ABC transporter | ATP [cytosol] + H2O [cytosol] + D-Mannose [extracellular space] => ADP [cytosol] + H+ [cytosol] + D-Mannose [cytosol] + phosphate [cytosol] | several | - | - | -
D-mannose transport via PEP:Pyr PTS | D-Mannose [extracellular space] + Phosphoenolpyruvate [cytosol] => D-Mannose 6-phosphate [cytosol] + Pyruvate [cytosol] | several | - | unknown genes and g.239935.CDS.878 and unknown gene and g.239935.CDS.968 | -
melibiose transport via ABC system (import) | ATP [cytosol] + H2O [cytosol] + Melibiose [extracellular space] => ADP [cytosol] + H+ [cytosol] + Melibiose [cytosol] + phosphate [cytosol] | several | - | - | -
L-methionyl-L-alanine transport via ABC system | ATP [cytosol] + H2O [cytosol] + L-methionyl-L-alanine [extracellular space] => ADP [cytosol] + H+ [cytosol] + L-methionyl-L-alanine [cytosol] + phosphate [cytosol] | several | - | (g.239935.CDS.1405 or g.239935.CDS.1508) or (g.239935.CDS.251 or g.239935.CDS.925 or g.239935.CDS.1445) or g.239935.CDS.1205 | -
D-methionine transport via ABC system | ATP [cytosol] + H2O [cytosol] + D-Methionine [extracellular space] => ADP [cytosol] + H+ [cytosol] + D-Methionine [cytosol] + phosphate [cytosol] | several | - | (g.239935.CDS.365 or g.239935.CDS.334 or g.239935.CDS.1347) and (g.239935.CDS.1124 or g.239935.CDS.504 or g.239935.CDS.955) and unknown gene | -
L-methionine S-oxide transport via ABC system | ATP [cytosol] + H2O [cytosol] + L-Methionine Sulfoxide [extracellular space] => ADP [cytosol] + H+ [cytosol] + L-Methionine Sulfoxide [cytosol] + phosphate [cytosol] | several | - | unknown gene and (g.239935.CDS.955 or g.239935.CDS.504 or g.239935.CDS.1124) and (g.239935.CDS.365 or g.239935.CDS.334 or g.239935.CDS.1347) | -
L-methionine R-oxide transport via ABC system | ATP [cytosol] + H2O [cytosol] + L-methionine-R-sulfoxide [extracellular space] => ADP [cytosol] + H+ [cytosol] + L-methionine-R-sulfoxide [cytosol] + phosphate [cytosol] | several | - | unknown gene and (g.239935.CDS.1347 or g.239935.CDS.365 or g.239935.CDS.334) and (g.239935.CDS.1124 or g.239935.CDS.504 or g.239935.CDS.955) | -
L-methionine transport via ABC system | ATP [cytosol] + H2O [cytosol] + L-methionine [extracellular space] => ADP [cytosol] + H+ [cytosol] + L-methionine [cytosol] + phosphate [cytosol] | several | - | unknown gene and (g.239935.CDS.1124 or g.239935.CDS.504 or g.239935.CDS.955) and (g.239935.CDS.1347 or g.239935.CDS.334 or g.239935.CDS.365) | -
Menaquinone Secretion/ Uptake (Menaquinone 8) | Menaquinone 8 [cytosol] <=> Menaquinone 8 [extracellular space] | several | - | - | -
mannitol transport via PEP:Pyr PTS | D-Mannitol [extracellular space] + Phosphoenolpyruvate [cytosol] => D-Mannitol 1-phosphate [cytosol] + Pyruvate [cytosol] | several | - | g.239935.CDS.968 and unknown gene and g.239935.CDS.878 and unknown genes | -
manganese transport in via proton symport | H+ [extracellular space] + Mn2+ [extracellular space] => H+ [cytosol] + Mn2+ [cytosol] | several | - | g.239935.CDS.100 | -
MOPS transport via ABC system | ATP [cytosol] + H2O [cytosol] + 3-(n-Morpholino)Propanesulfonic Acid [extracellular space] => ADP [cytosol] + H+ [cytosol] + 3-(n-Morpholino)Propanesulfonic Acid [cytosol] + phosphate [cytosol] | several | - | unknown gene and g.239935.CDS.8 and unknown gene | -
methanesulfonate transport via ABC system (periplasm) | ATP [cytosol] + H2O [cytosol] + methanesulfonate [extracellular space] => ADP [cytosol] + H+ [cytosol] + methanesulfonate [cytosol] + phosphate [cytosol] | several | - | unknown genes and g.239935.CDS.8 | -
Nicotinic acid transport by proton symport reversible | H+ [cytosol] + Nicotinate [cytosol] <=> H+ [extracellular space] + Nicotinate [extracellular space] | several | - | - | -
Sodium Proton Antiporter (H:Na Is 1:1) | H+ [extracellular space] + Sodium [cytosol] <=> H+ [cytosol] + Sodium [extracellular space] | several | - | g.239935.CDS.59 or g.239935.CDS.1007 or (g.239935.CDS.1007 and unknown gene) | -
Transport of Ammonium ion | Ammonium [extracellular space] <=> Ammonium [cytosol] | several | 3.2.1.18 | - | -
nitrate transport via ABC system | ATP [cytosol] + H2O [cytosol] + Nitrate [extracellular space] => ADP [cytosol] + H+ [cytosol] + Nitrate [cytosol] + phosphate [cytosol] | several | - | g.239935.CDS.186 | -
O2 Transport (Diffusion) | O2 [extracellular space] <=> O2 [cytosol] | several | - | - | -
Fatty Acid Transport via Diffusion | octadecanoate (n-C18:0) [extracellular space] <=> octadecanoate (n-C18:0) [cytosol] | several | - | - | -
ornithine transport via ABC system | ATP [cytosol] + H2O [cytosol] + Ornithine [extracellular space] => ADP [cytosol] + H+ [cytosol] + Ornithine [cytosol] + phosphate [cytosol] | several | 3.6.3.21 | g.239935.CDS.1381 | -
Orotate Transporter | H+ [extracellular space] + Orotate [extracellular space] => H+ [cytosol] + Orotate [cytosol] | several | - | - | -
Lead (Pb+2) ABC transporter | ATP [cytosol] + H2O [cytosol] + Lead [cytosol] => ADP [cytosol] + H+ [cytosol] + Lead [extracellular space] + phosphate [cytosol] | several | - | g.239935.CDS.459 or g.239935.CDS.1126 or g.239935.CDS.1243 | -
L-phenylalanine reversible transport via proton symport | H+ [extracellular space] + L-phenylalanine [extracellular space] <=> H+ [cytosol] + L-phenylalanine [cytosol] | several | - | unknown gene and g.239935.CDS.1611 | -
phosphate transport via ABC system | ATP [cytosol] + H2O [cytosol] + phosphate [extracellular space] => ADP [cytosol] + H+ [cytosol] + 2 phosphate [cytosol] | several | 3.6.3.27 | g.239935.CDS.1771 and g.239935.CDS.1535 and g.239935.CDS.1479 and g.239935.CDS.1571 | -
Pantothenate transport via ECF transporter | ATP [cytosol] + H2O [cytosol] + (R)-Pantothenate [extracellular space] => ADP [cytosol] + H+ [cytosol] + phosphate [cytosol] + (R)-Pantothenate [cytosol] | several | - | - | -
proline transporter | Sodium [extracellular space] + L-proline [extracellular space] <=> Sodium [cytosol] + L-proline [cytosol] | several | - | g.239935.CDS.1658 | -
Putrescine-ABC transport | ATP [cytosol] + H2O [cytosol] + Putrescine [extracellular space] => ADP [cytosol] + H+ [cytosol] + phosphate [cytosol] + Putrescine [cytosol] | several | 3.6.3.31 | unknown genes and g.239935.CDS.1186 and g.239935.CDS.1055 and g.239935.CDS.1234 and g.239935.CDS.1520 and unknown gene | -
Pyridoxamine transport via ECF transporter | ATP [cytosol] + H2O [cytosol] + Pyridoxamine [extracellular space] => ADP [cytosol] + H+ [cytosol] + phosphate [cytosol] + Pyridoxamine [cytosol] | several | - | - | -
Pyridoxine transport via ECF transporter | ATP [cytosol] + H2O [cytosol] + Pyridoxine [extracellular space] => ADP [cytosol] + H+ [cytosol] + phosphate [cytosol] + Pyridoxine [cytosol] | several | - | - | -
Pyridoxal transport via ECF transporter | ATP [cytosol] + H2O [cytosol] + Pyridoxal [extracellular space] => ADP [cytosol] + H+ [cytosol] + phosphate [cytosol] + Pyridoxal [cytosol] | several | - | - | -
Ubiquinone-8 uptake via ABC transporter | ATP [cytosol] + H2O [cytosol] + Ubiquinone-8 [extracellular space] => ADP [cytosol] + H+ [cytosol] + phosphate [cytosol] + Ubiquinone-8 [cytosol] | several | - | - | -
raffinose transport via ABC system (import) | ATP [cytosol] + H2O [cytosol] + Raffinose [extracellular space] => ADP [cytosol] + H+ [cytosol] + phosphate [cytosol] + Raffinose [cytosol] | several | - | - | -
riboflavin transport in via proton symport reversible | H+ [extracellular space] + Riboflavin [extracellular space] <=> H+ [cytosol] + Riboflavin [cytosol] | several | - | g.239935.CDS.1296 | -
D-ribose transport via ABC system | ATP [cytosol] + H2O [cytosol] + D-ribose [extracellular space] => ADP [cytosol] + H+ [cytosol] + phosphate [cytosol] + D-ribose [cytosol] | several | 3.6.3.17 | - | -
salicin transport via PEP:Pyr PTS | Phosphoenolpyruvate [cytosol] + Salicin [extracellular space] => Pyruvate [cytosol] + Salicin 6-phosphate [cytosol] | several | - | g.239935.CDS.878 and g.239935.CDS.1225 and g.239935.CDS.968 and g.239935.CDS.1225 and g.239935.CDS.1225 | -
D sorbitol transport via PEPPyr PTS | Phosphoenolpyruvate [cytosol] + D-glucitol [extracellular space] => Pyruvate [cytosol] + D-Sorbitol 6-phosphate [cytosol] | several | - | unknown genes and g.239935.CDS.968 and g.239935.CDS.878 | -
L-serine reversible transport via proton symport | H+ [extracellular space] + L-serine [extracellular space] <=> H+ [cytosol] + L-serine [cytosol] | several | - | - | -
Siroheme transport via ABC system | ATP [cytosol] + H2O [cytosol] + Siroheme [extracellular space] => ADP [cytosol] + H+ [cytosol] + phosphate [cytosol] + Siroheme [cytosol] | several | - | - | -
spermidine transport via ABC system | ATP [cytosol] + H2O [cytosol] + Spermidine [extracellular space] => ADP [cytosol] + H+ [cytosol] + phosphate [cytosol] + Spermidine [cytosol] | several | 3.6.3.31 | g.239935.CDS.1186 and unknown genes and g.239935.CDS.1520 and g.239935.CDS.1055 and g.239935.CDS.1234 | -
Dopamine transport out via proton symport | H+ [cytosol] + Serotonin [cytosol] => H+ [extracellular space] + Serotonin [extracellular space] | several | - | - | -
succinate transport via proton symport | H+ [extracellular space] + Succinate [extracellular space] <=> H+ [cytosol] + Succinate [cytosol] | several | - | - | -
sucrose transport via PEP:Pyr PTS | Phosphoenolpyruvate [cytosol] + Sucrose [extracellular space] => Pyruvate [cytosol] + Sucrose 6-phosphate [cytosol] | several | 2.7.1.69 | g.239935.CDS.878 and unknown genes and g.239935.CDS.968 | -
sulfoacetate transport via ABC system | ATP [cytosol] + H2O [cytosol] + sulfoacetate [extracellular space] => ADP [cytosol] + H+ [cytosol] + phosphate [cytosol] + sulfoacetate [cytosol] | several | - | unknown gene and g.239935.CDS.8 and unknown gene | -
sulfate transport via ABC system | ATP [cytosol] + H2O [cytosol] + sulfate [extracellular space] => ADP [cytosol] + H+ [cytosol] + phosphate [cytosol] + sulfate [cytosol] | several | 3.6.3.25 | unknown genes and g.239935.CDS.989 and unknown gene | -
taurine transport via ABC system | ATP [cytosol] + H2O [cytosol] + Taurine [extracellular space] => ADP [cytosol] + H+ [cytosol] + phosphate [cytosol] + Taurine [cytosol] | several | 3.6.3.36 | unknown genes and g.239935.CDS.8) or g.239935.CDS.186 | -
thiamine transport via ABC system | ATP [cytosol] + H2O [cytosol] + Thiamin [extracellular space] => ADP [cytosol] + H+ [cytosol] + phosphate [cytosol] + Thiamin [cytosol] | several | - | (unknown gene and g.239935.CDS.526 and unknown genes and g.239935.CDS.1432 and unknown gene) | -
Thiamine Transport in via Proton Antiport | H+ [cytosol] + Thiamin [extracellular space] <=> H+ [extracellular space] + Thiamin [cytosol] | several | - | g.239935.CDS.1211 | -
L-threonine reversible transport via proton symport | H+ [extracellular space] + L-threonine [extracellular space] <=> H+ [cytosol] + L-threonine [cytosol] | several | - | - | -
trehalose transport via PEP:Pyr PTS | Phosphoenolpyruvate [cytosol] + Trehalose [extracellular space] => Pyruvate [cytosol] + alpha,alpha-Trehalose 6-phosphate [cytosol] | several | 2.7.1.69 | g.239935.CDS.968 and unknown genes and g.239935.CDS.878 | -
L-tryptophan reversible transport via proton symport | H+ [extracellular space] + L-tryptophan [extracellular space] <=> H+ [cytosol] + L-tryptophan [cytosol] | several | - | g.239935.CDS.1611 | -
Tryptamine transport out via proton symport | H+ [cytosol] + Tryptamine [cytosol] => H+ [extracellular space] + Tryptamine [extracellular space] | several | - | - | -
thiosulfate transport via ABC system | ATP [cytosol] + H2O [cytosol] + thiosulfate(2-) [extracellular space] => ADP [cytosol] + H+ [cytosol] + phosphate [cytosol] + thiosulfate(2-) [cytosol] | several | 3.6.3.25 | g.239935.CDS.989 | -
L-tyrosine reversible transport via proton symport | H+ [extracellular space] + L-tyrosine [extracellular space] <=> H+ [cytosol] + L-tyrosine [cytosol] | several | - | g.239935.CDS.1611 | -
uracil transport in via proton symport | H+ [extracellular space] + uracil [extracellular space] => H+ [cytosol] + uracil [cytosol] | several | - | g.239935.CDS.1211 | -
Uridine Transport in via Proton Symport Reversible | H+ [extracellular space] + Uridine [extracellular space] <=> H+ [cytosol] + Uridine [cytosol] | several | - | - | -
L-valine transport via ABC system | ATP [cytosol] + H2O [cytosol] + L-valine [extracellular space] => ADP [cytosol] + H+ [cytosol] + phosphate [cytosol] + L-valine [cytosol] | several | - | (g.239935.CDS.1767 or g.239935.CDS.1501) or (g.239935.CDS.1037 or g.239935.CDS.61 or g.239935.CDS.1459) or (g.239935.CDS.1811 or g.239935.CDS.1023) or (g.239935.CDS.1608 or g.239935.CDS.1213) or (g.239935.CDS.1749 or g.239935.CDS.1465) | -
xanthine transport in via proton symport | H+ [extracellular space] + Xanthine [extracellular space] => H+ [cytosol] + Xanthine [cytosol] | several | - | g.239935.CDS.120 | -
Active Transport | Citrate [extracellular space] + H+ [extracellular space] <=> Citrate [cytosol] + H+ [cytosol] | several | - | - | -
Major Facilitator(MFS) TCDB:2.A.1.14.6 | Chloride [extracellular space] <=> Chloride [cytosol] | several | - | g.239935.CDS.1164 or g.239935.CDS.1779 | -
Copper transport via ABC system | ATP [cytosol] + Cu2+ [extracellular space] + H2O [cytosol] => ADP [cytosol] + Cu2+ [cytosol] + H+ [cytosol] + phosphate [cytosol] | several | 3.6.3.4 | g.239935.CDS.1243 or g.239935.CDS.1126 or g.239935.CDS.459 | -
Copper export via ATPase | ATP [cytosol] + Cu2+ [cytosol] + H2O [cytosol] => ADP [cytosol] + Cu2+ [extracellular space] + H+ [cytosol] + phosphate [cytosol] | several | 3.6.3, 3.6.3.4 | g.239935.CDS.459 or g.239935.CDS.1126 or g.239935.CDS.1243 | -
L-lysine transport via ABC system | ATP [cytosol] + H2O [cytosol] + L-lysine [extracellular space] => ADP [cytosol] + H+ [cytosol] + L-lysine [cytosol] + phosphate [cytosol] | several | 3.6.3.21 | g.239935.CDS.1381 | -
L-lysine transport out via proton antiport reversible | H+ [extracellular space] + L-lysine [cytosol] <=> H+ [cytosol] + L-lysine [extracellular space] | several | - | g.239935.CDS.107 | -
magnesium transport via ABC system | ATP [cytosol] + H2O [cytosol] + magnesium [extracellular space] => ADP [cytosol] + H+ [cytosol] + magnesium [cytosol] + phosphate [cytosol] | several | 3.6.3.2 | - | -
magnesium transport in/out via permease (no H+) | magnesium [cytosol] <=> magnesium [extracellular space] | several | - | g.239935.CDS.1329 | -

Genes: g.239935.CDS.968, g.239935.CDS.878, g.239935.CDS.1405, g.239935.CDS.1508, g.239935.CDS.1445, g.239935.CDS.251, g.239935.CDS.925, g.239935.CDS.1205, g.239935.CDS.1211, g.239935.CDS.1225, g.239935.CDS.638, g.239935.CDS.1626, g.239935.CDS.1285, g.239935.CDS.764, g.239935.CDS.1528, g.239935.CDS.870, g.239935.CDS.1717, g.239935.CDS.8, g.239935.CDS.459, g.239935.CDS.1126, g.239935.CDS.1243, g.239935.CDS.880, g.239935.CDS.1329, g.239935.CDS.1597, g.239935.CDS.399, g.239935.CDS.1058, g.239935.CDS.32, g.239935.CDS.1223, g.239935.CDS.1501, g.239935.CDS.1767, g.239935.CDS.61, g.239935.CDS.1037, g.239935.CDS.1459, g.239935.CDS.1023, g.239935.CDS.1811, g.239935.CDS.1213, g.239935.CDS.1608, g.239935.CDS.1749, g.239935.CDS.1465, g.239935.CDS.1315, g.239935.CDS.1236, g.239935.CDS.1381, g.239935.CDS.107, g.239935.CDS.708, g.239935.CDS.27, g.239935.CDS.1587, g.239935.CDS.858, g.239935.CDS.365, g.239935.CDS.334, g.239935.CDS.1347, g.239935.CDS.1124, g.239935.CDS.504, g.239935.CDS.955, g.239935.CDS.100, g.239935.CDS.59, g.239935.CDS.1007, g.239935.CDS.186, g.239935.CDS.1611, g.239935.CDS.1771, g.239935.CDS.1535, g.239935.CDS.1479, g.239935.CDS.1571, g.239935.CDS.1658, g.239935.CDS.1186, g.239935.CDS.1055, g.239935.CDS.1234, g.239935.CDS.1520, g.239935.CDS.1296, g.239935.CDS.989, g.239935.CDS.526, g.239935.CDS.1432, g.239935.CDS.120, g.239935.CDS.665, g.239935.CDS.817, g.239935.CDS.1722, g.239935.CDS.72, g.239935.CDS.1164, g.239935.CDS.1779

Subsystem: Transport, extracellular